A KEGG organism pathway
Organism: Aotus nancymaae (Ma's night monkey) (Eukaryotes > Animals > Mammals > Primates)
Projected from a reference pathway through KEGG orthologs, so not all of it need apply to this organism.

Interactions and regulation (reference wiring, genes placed by orthology)
- Key: -> activation, -| inhibition, => induced expression, =| repressed expression, --- binding, -+- dissociation, ..> indirect effect, -/- lost interaction, ... state change.
- L-Noradrenaline -> ADRB1/ADRB2/ADRB3; ADRA1A/ADRA1B/ADRA1D
- ADRB1/ADRB2/ADRB3 -> 105727565 [GNAS]/105727567 [GNAS]
- 105727565 [GNAS]/105727567 [GNAS] -> ADCY1 group (ADCY1, ADCY2, ADCY3, ADCY4, ADCY5, ADCY6, ADCY7, ADCY8, ADCY9)
- ADCY1 group -> 3',5'-Cyclic AMP
- 3',5'-Cyclic AMP -> PRKACB group (PRKACB, PRKACG, PRKACA, 105718960 [PKA], 105731947 [PKA])
- PRKACB group ..> VAMP2
- ADRA1A/ADRA1B/ADRA1D -> 105725245 [GNAQ]
- 105725245 [GNAQ] -> PLCB1 group (PLCB1, PLCB4, PLCB2, PLCB3)
- PLCB1 group -> Diacylglycerol; D-myo-Inositol 1,4,5-trisphosphate
- Diacylglycerol -> PRKCA/PRKCB/PRKCG
- D-myo-Inositol 1,4,5-trisphosphate -> ITPR1/ITPR2/ITPR3
- Acetylcholine -> CHRM3
- CHRM3 -> 105725245 [GNAQ]
- Calcium cation -> CALML3 group (CALML3, CALML5, CALM3, CALML4, CALM1, CALML6, CALM2)
- Calcium cation ..> KCNN4; BEST2; AQP5
- CALML3 group -> NOS1
- NOS1 -> Nitric oxide
- Nitric oxide -> GUCY1A1 group (GUCY1A1, GUCY1A2, GUCY1B1, 105726699 [GUCY1B])
- GUCY1A1 group -> 3',5'-Cyclic GMP
- 3',5'-Cyclic GMP -> PRKG1/PRKG2
- PRKG1/PRKG2 -> CD38
- CD38 -> Cyclic ADP-ribose
- Cyclic ADP-ribose -> RYR3
- AQP5 ... AQP5

Genes
- CD38 (105730927): ADP-ribosyl cyclase 1 [K01242; EC 3.2.2.6, 2.4.99.20]
- FXYD2 (105719467): (RefSeq) sodium\/potassium-transporting ATPase subunit gamma isoform X1 [K01538]
- ATP1A2 (105715364): sodium/potassium-transporting ATPase subunit alpha [K01539; EC 7.2.2.13]
- 105715499: sodium/potassium-transporting ATPase subunit alpha [K01539; EC 7.2.2.13]
- ATP1A1 (105721727): sodium/potassium-transporting ATPase subunit alpha [K01539; EC 7.2.2.13]
- ATP1A3 (105723479): sodium/potassium-transporting ATPase subunit alpha [K01539; EC 7.2.2.13]
- ATP1B3 (105706562): sodium/potassium-transporting ATPase subunit beta [K01540]
- ATP1B1 (105711660): sodium/potassium-transporting ATPase subunit beta [K01540]
- 105717619: sodium/potassium-transporting ATPase subunit beta [K01540]
- ATP1B2 (105720807): sodium/potassium-transporting ATPase subunit beta [K01540]
- ATP1B4 (105733264): sodium/potassium-transporting ATPase subunit beta [K01540]
- CALML3 (105710857): calmodulin-like protein 3 [K02183]
- CALML5 (105710863): calmodulin-like protein 5 [K02183]
- CALM3 (105713083): calmodulin-3 [K02183]
- CALML4 (105716601): LOW QUALITY PROTEIN: calmodulin-like protein 4 [K02183]
- CALM1 (105717755): calmodulin-1 [K02183]
- CALML6 (105727773): calmodulin-like protein 6 isoform X1 [K02183]
- CALM2 (105731825): calmodulin-2 [K02183]
- PRKCA (105718208): protein kinase C alpha type isoform X3 [K02677; EC 2.7.11.13]
- CHRM3 (105711129): muscarinic acetylcholine receptor M3 [K04131]
- ADRA1A (105705332): adrenergic receptor alpha-1A [K04135]
- ADRA1B (105723186): adrenergic receptor alpha-1B [K04136]
- ADRA1D (105719341): adrenergic receptor alpha-1D [K04137]
- ADRB1 (110569502): adrenergic receptor beta-1 [K04141]
- ADRB2 (105719106): adrenergic receptor beta-2 [K04142]
- ADRB3 (105733525): adrenergic receptor beta-3 [K04143]
- PRKACB (105710314): cAMP-dependent protein kinase catalytic subunit beta isoform X1 [K04345; EC 2.7.11.11]
- PRKACG (105718555): LOW QUALITY PROTEIN: cAMP-dependent protein kinase catalytic subunit gamma [K04345; EC 2.7.11.11]
- 105718960: protein kinase A [K04345; EC 2.7.11.11]
- PRKACA (105720944): cAMP-dependent protein kinase catalytic subunit alpha isoform X1 [K04345; EC 2.7.11.11]
- 105731947: protein kinase A [K04345; EC 2.7.11.11]
- 105727565: guanine nucleotide-binding protein G(s) subunit alpha [K04632]
- 105727567: guanine nucleotide-binding protein G(s) subunit alpha [K04632]
- 105725245: guanine nucleotide-binding protein G(q) subunit alpha [K04634]
- KCNN4 (105713146): potassium intermediate/small conductance calcium-activated channel subfamily N member 4 [K04945]
- ITPR1 (105730754): inositol 1,4,5-trisphosphate receptor type 1 [K04958]
- ITPR2 (105720568): inositol 1,4,5-trisphosphate receptor type 2 isoform X1 [K04959]
- ITPR3 (105723551): inositol 1,4,5-trisphosphate receptor type 3 [K04960]
- RYR3 (105729095): ryanodine receptor 3 [K04963]
- TRPV6 (105713674): transient receptor potential cation channel subfamily V member 6 [K04975]
- SLC9A1 (105708557): (RefSeq) sodium\/hydrogen exchanger 1 [K05742]
- ATP2B3 (105707105): P-type Ca2+ transporter type 2B [K05850; EC 7.2.2.10]
- ATP2B4 (105721922): P-type Ca2+ transporter type 2B [K05850; EC 7.2.2.10]
- ATP2B1 (105728788): P-type Ca2+ transporter type 2B [K05850; EC 7.2.2.10]
- ATP2B2 (105730477): P-type Ca2+ transporter type 2B [K05850; EC 7.2.2.10]
- PLCB1 (105719088): 1-phosphatidylinositol 4,5-bisphosphate phosphodiesterase beta-1 isoform X1 [K05858; EC 3.1.4.11]
- PLCB4 (105719371): 1-phosphatidylinositol 4,5-bisphosphate phosphodiesterase beta-4 isoform X1 [K05858; EC 3.1.4.11]
- PLCB2 (105724146): 1-phosphatidylinositol 4,5-bisphosphate phosphodiesterase beta-2 isoform X1 [K05858; EC 3.1.4.11]
- PLCB3 (105724477): 1-phosphatidylinositol 4,5-bisphosphate phosphodiesterase beta-3 isoform X1 [K05858; EC 3.1.4.11]
- PRKG1 (105727594): cGMP-dependent protein kinase 1 [K07376; EC 2.7.11.12]
- ADCY1 (105721461): adenylate cyclase type 1 [K08041; EC 4.6.1.1]
- ADCY2 (105732981): adenylate cyclase type 2 [K08042; EC 4.6.1.1]
- ADCY3 (105717935): adenylate cyclase type 3 isoform X1 [K08043; EC 4.6.1.1]
- ADCY4 (105727843): adenylate cyclase type 4 isoform X1 [K08044; EC 4.6.1.1]
- ADCY5 (105733651): adenylate cyclase type 5 isoform X2 [K08045; EC 4.6.1.1]
- ADCY6 (105709451): adenylate cyclase type 6 isoform X3 [K08046; EC 4.6.1.1]
- ADCY7 (105730804): adenylate cyclase type 7 [K08047; EC 4.6.1.1]
- ADCY8 (105723783): adenylate cyclase type 8 isoform X1 [K08048; EC 4.6.1.1]
- ADCY9 (105709814): adenylate cyclase type 9 isoform X1 [K08049; EC 4.6.1.1]
- AQP5 (105709500): (RefSeq) aquaporin-5 [K09867]
- SLC12A2 (105714089): (RefSeq) solute carrier family 12 member 2 isoform X1 [K10951]
- GUCY1A1 (105714544): guanylate cyclase soluble subunit alpha [K12318; EC 4.6.1.2]
- GUCY1A2 (105732403): guanylate cyclase soluble subunit alpha [K12318; EC 4.6.1.2]
- GUCY1B1 (105714543): guanylate cyclase soluble subunit beta [K12319; EC 4.6.1.2]
- 105726699: guanylate cyclase soluble subunit beta [K12319; EC 4.6.1.2]
- LPO (105712464): lactoperoxidase [K12550; EC 1.11.1.7]
- NOS1 (105728826): nitric-oxide synthase, brain [K13240; EC 1.14.13.39]
- VAMP2 (105720829): (RefSeq) vesicle-associated membrane protein 2 isoform X1 [K13504]
- SLC4A2 (105710668): (RefSeq) anion exchange protein 2 [K13855]
- BEST2 (105706062): (RefSeq) bestrophin-2 [K13879]
- 110568662: cystatin-SA [K13898]
- CST3 (105707543): cystatin-C [K13899]
- CST5 (105728322): cystatin-D [K13901]
- MUC5AC (105719813): (RefSeq) LOW QUALITY PROTEIN: mucin-5AC [K13908]
- MUC5B (105719814): (RefSeq) mucin-5B [K13908]
- MUC7 (105725365): (RefSeq) mucin-7 [K13909]
- 105704811: salivary acidic proline-rich phosphoprotein 1/2 [K13910]
- 105718001: LOW QUALITY PROTEIN: deleted in malignant brain tumors 1 protein-like [K13912]
- LYZ (105709416): lysozyme C [K13915; EC 3.2.1.17]
- CAMP (105731890): cathelicidin antimicrobial peptide [K13916]
- PRKG2 (105713365): cGMP-dependent protein kinase 2 [K19477; EC 2.7.11.12]
- PRKCB (105725611): protein kinase C beta type isoform X1 [K19662; EC 2.7.11.13]
- PRKCG (105732524): protein kinase C gamma type isoform X1 [K19663; EC 2.7.11.13]

The pathway described above: Salivary secretion - Aotus nancymaae (Ma's night monkey)
KEGG pathway anan04970
Class: Organismal Systems > Digestive system
